A KEGG organism pathway
Organism: Lonchura striata (white-rumped munia) (Eukaryotes > Animals > Birds > Passeriformes)
The steps and any description are KEGG's general ones. This genome's genes are matched to them by orthology.

Interactions and regulation (reference wiring, genes placed by orthology)
* SORBS1 binds FLOT2/FLOT1.
* RAPGEF1 binds CBL/CBLB.
* RAPGEF1 activates RHOQ.
* CRKL/CRK activates RHOQ.
* EXOC7 binds RHOQ.
* EXOC7 acts indirectly on 110474551 [SLC2A4].
* 110474551 [SLC2A4] is linked to D-Glucose (relation type not given).
* SOCS1 group (SOCS1, SOCS2, SOCS3, SOCS4) inhibits INSR by dephosphorylation.
* INSR activates SH2B2, CBL/CBLB, SHC1 group (SHC1, SHC2, SHC3, SHC4) and IRS1/IRS2/IRS4 by phosphorylation.
* SH2B2 activates and inhibits CBL/CBLB.
* IRS1/IRS2/IRS4 activates GRB2 and PIK3CD group (PIK3CD, PIK3CA, PIK3CB, PIK3R3, PIK3R1, PIK3R2).
* PIK3CD group activates PRKCZ/PRKCI, PDPK1 and the complex of RPTOR + MTOR via Phosphatidylinositol-3,4,5-trisphosphate.
* PRKCZ/PRKCI indirectly activates 110474551 [SLC2A4].
* PRKCZ/PRKCI acts indirectly on SREBF1.
* SREBF1 indirectly activates ACACA/ACACB, FASN and HK3 group (HK3, GCK, 110469886 [HK], 110469887 [HK], 110478627 [HK]).
* PDPK1 activates AKT1/AKT3 and RPS6KB1/RPS6KB2 by phosphorylation.
* PDPK1 activates PRKCZ/PRKCI by phosphorylation.
* AKT1/AKT3 activates PDE3B and the complex of RPTOR + MTOR by phosphorylation.
* AKT1/AKT3 inhibits FOXO1, GSK3B and TSC2 by phosphorylation.
* AKT1/AKT3 acts indirectly on PPP1CC group (PPP1CC, PPP1CB, PPP1CA, PPP1R3B, PPP1R3C, PPP1R3A, PPP1R3D, PPP1R3E, 110473382 [PPP1R3]) and 110474551 [SLC2A4].
* GSK3B inhibits GYS2/GYS1 by phosphorylation.
* GYS2/GYS1 activates Starch.
* FOXO1 dissociates from PPARGC1A.
* FOXO1 induces expression of G6PC1/G6PC2/G6PC3, FBP2/110471011 [FBP] and PCK1.
* PPP1CC group inhibits PHKG1 group (PHKG1, CALM1, CALML4, CALM2, PHKB, PHKA1, PHKA2, 110470958 [CALM]) by dephosphorylation.
* PPP1CC group activates GYS2/GYS1 by dephosphorylation.
* PHKG1 group activates PYGB/PYGL/110467632 [PYG] by phosphorylation.
* PYGB/PYGL/110467632 [PYG] inhibits Starch.
* PDE3B inhibits 3',5'-Cyclic AMP.
* 3',5'-Cyclic AMP activates PRKACB group (PRKACB, PRKAR2A, PRKAR1A, PRKAR2B, PRKAR1B).
* The complex of RPTOR + MTOR activates RPS6KB1/RPS6KB2 by phosphorylation.
* The complex of RPTOR + MTOR inhibits EIF4EBP1 by phosphorylation.
* EIF4EBP1 inhibits EIF4E1B/EIF4E2/EIF4E.
* RPS6KB1/RPS6KB2 activates RPS6.
* GRB2 activates SOS2/SOS1.
* SOS2/SOS1 activates HRAS/KRAS/NRAS.
* HRAS/KRAS/NRAS activates BRAF/RAF1.
* BRAF/RAF1 activates MAP2K1/MAP2K2 by phosphorylation.
* MAP2K1/MAP2K2 activates MAPK1 by phosphorylation.
* MAPK1 activates MKNK2/MKNK1 by phosphorylation.
* MKNK2/MKNK1 activates EIF4E1B/EIF4E2/EIF4E by phosphorylation.
* SHC1 group activates GRB2.
* PTPN1 inhibits INSR and IRS1/IRS2/IRS4 by dephosphorylation.
* INPPL1/110474379 [SHIP2] inhibits Phosphatidylinositol-3,4,5-trisphosphate.
* INPP5A inhibits Phosphatidylinositol-3,4,5-trisphosphate.
* PRKAA2 group (PRKAA2, PRKAA1, PRKAB2, PRKAB1, PRKAG3, PRKAG1, PRKAG2) inhibits ACACA/ACACB by phosphorylation.
* INS activates INSR.
* MAPK8/MAPK10/MAPK9 inhibits IRS1/IRS2/IRS4 by phosphorylation.
* IKBKB inhibits IRS1/IRS2/IRS4 by phosphorylation.
* PTPRF inhibits INSR and IRS1/IRS2/IRS4 by dephosphorylation.
* PTPRF acts indirectly on SHC1 group.
* The complex of TSC2 + TSC1 inhibits RHEB.
* RHEB activates the complex of RPTOR + MTOR.

Genes
* INS (110468670): insulin [K04526]
* INSR (110479633): insulin receptor [K04527; EC 2.7.10.1]
* IRS1 (110483660): insulin receptor substrate 1 [K16172]
* IRS2 (110478760): insulin receptor substrate 2 isoform X1 [K07187]
* IRS4 (110480059): insulin receptor substrate 4 [K07187]
* PIK3R3 (110469696): phosphatidylinositol 3-kinase regulatory subunit gamma isoform X1 [K02649]
* PIK3R1 (110472594): phosphatidylinositol 3-kinase regulatory subunit alpha isoform X1 [K02649]
* PIK3R2 (110478008): phosphatidylinositol 3-kinase regulatory subunit beta [K02649]
* PIK3CD (110474406): phosphatidylinositol 4,5-bisphosphate 3-kinase catalytic subunit delta isoform isoform X1 [K00922; EC 2.7.1.153]
* PIK3CA (110478031): phosphatidylinositol 4,5-bisphosphate 3-kinase catalytic subunit alpha isoform [K00922; EC 2.7.1.153]
* PIK3CB (110484828): phosphatidylinositol 4,5-bisphosphate 3-kinase catalytic subunit beta isoform [K00922; EC 2.7.1.153]
* PDPK1 (110477756): 3-phosphoinositide-dependent protein kinase 1 isoform X1 [K06276; EC 2.7.11.1]
* AKT1 (110469800): RAC-alpha serine/threonine-protein kinase [K04456; EC 2.7.11.1]
* AKT3 (110481679): RAC-gamma serine/threonine-protein kinase isoform X1 [K04456; EC 2.7.11.1]
* GSK3B (110480689): glycogen synthase kinase-3 beta isoform X1 [K03083; EC 2.7.11.26]
* GYS2 (110475214): glycogen [starch] synthase, liver isoform X1 [K00693; EC 2.4.1.11]
* GYS1 (110481268): glycogen [starch] synthase, muscle [K00693; EC 2.4.1.11]
* PPP1CC (110478165): serine/threonine-protein phosphatase PP1-gamma catalytic subunit [K06269; EC 3.1.3.16]
* PPP1CB (110482805): serine/threonine-protein phosphatase PP1-beta catalytic subunit [K06269; EC 3.1.3.16]
* PPP1CA (110485072): serine/threonine-protein phosphatase PP1-alpha catalytic subunit [K06269; EC 3.1.3.16]
* PPP1R3B (110471726): protein phosphatase 1 regulatory subunit 3B isoform X1 [K07189]
* 110473382: protein phosphatase 1 regulatory subunit 3C-B [K07189]
* PPP1R3C (110475780): protein phosphatase 1 regulatory subunit 3C [K07189]
* PPP1R3A (110478551): protein phosphatase 1 regulatory subunit 3A [K07189]
* PPP1R3D (110483577): protein phosphatase 1 regulatory subunit 3D [K07189]
* PPP1R3E (116184050): protein phosphatase 1 regulatory subunit 3E [K07189]
* PHKG1 (110482022): phosphorylase b kinase gamma catalytic chain, skeletal muscle/heart isoform [K00871; EC 2.7.11.19]
* PHKB (110476199): phosphorylase b kinase regulatory subunit beta [K07190]
* PHKA1 (110480075): phosphorylase b kinase regulatory subunit alpha, skeletal muscle isoform [K07190]
* PHKA2 (110483269): phosphorylase b kinase regulatory subunit alpha, liver isoform [K07190]
* 110470958: calmodulin, striated muscle [K02183]
* CALM1 (110471359): calmodulin-1 isoform X1 [K02183]
* CALML4 (110480142): calmodulin-like protein 4 [K02183]
* CALM2 (110482822): calmodulin-2 [K02183]
* 110467632: glycogen phosphorylase, muscle form-like [K00688; EC 2.4.1.1]
* PYGB (110472808): glycogen phosphorylase, brain form [K00688; EC 2.4.1.1]
* PYGL (110474776): glycogen phosphorylase, liver form [K00688; EC 2.4.1.1]
* PDE3B (110468046): cGMP-inhibited 3',5'-cyclic phosphodiesterase 3B [K13296; EC 3.1.4.17]
* PRKACB (110468859): cAMP-dependent protein kinase catalytic subunit beta isoform X1 [K04345; EC 2.7.11.11]
* PRKAR2A (110470937): cAMP-dependent protein kinase type II-alpha regulatory subunit [K04739]
* PRKAR1A (110473946): cAMP-dependent protein kinase type I-alpha regulatory subunit [K04739]
* PRKAR2B (110475198): cAMP-dependent protein kinase type II-beta regulatory subunit [K04739]
* PRKAR1B (110475506): cAMP-dependent protein kinase type I-beta regulatory subunit [K04739]
* PRKCZ (110470326): protein kinase C zeta type isoform X1 [K18952; EC 2.7.11.13]
* PRKCI (110480336): protein kinase C iota type [K06069; EC 2.7.11.13]
* 110474551: solute carrier family 2, facilitated glucose transporter member 4-like [K07191]
* FLOT2 (110482029): flotillin-2 isoform X1 [K07192]
* FLOT1 (110483782): flotillin-1 [K07192]
* SH2B2 (110482032): SH2B adapter protein 2 [K07193]
* SORBS1 (110480352): sorbin and SH3 domain-containing protein 1 isoform X1 [K06086]
* CBL (110475970): E3 ubiquitin-protein ligase CBL [K04707; EC 2.3.2.27]
* CBLB (110472839): E3 ubiquitin-protein ligase CBL-B isoform X1 [K22517; EC 2.3.2.27]
* CRKL (110481320): crk-like protein [K04438]
* CRK (110481994): adapter molecule crk isoform X1 [K04438]
* RAPGEF1 (110477603): rap guanine nucleotide exchange factor 1 isoform X1 [K06277]
* RHOQ (110478024): rho-related GTP-binding protein RhoQ isoform X1 [K07194]
* EXOC7 (110476589): exocyst complex component 7 isoform X1 [K07195]
* SREBF1 (110481389): sterol regulatory element-binding protein 1 [K07197]
* ACACA (110471938): acetyl-CoA carboxylase isoform X1 [K11262; EC 6.4.1.2, 6.3.4.14, 2.1.3.15]
* ACACB (110478192): acetyl-CoA carboxylase 2 isoform X1 [K01946; EC 6.4.1.2, 6.3.4.14, 2.1.3.15]
* FASN (110472404): fatty acid synthase [K00665; EC 2.3.1.85]
* 110469886: hexokinase HKDC1 [K00844; EC 2.7.1.1]
* 110469887: hexokinase-1 [K00844; EC 2.7.1.1]
* HK3 (110470819): hexokinase-3 [K00844; EC 2.7.1.1]
* 110478627: hexokinase-2 [K00844; EC 2.7.1.1]
* GCK (110478293): hexokinase-4 [K12407; EC 2.7.1.2]
* PRKAA2 (110476829): 5'-AMP-activated protein kinase catalytic subunit alpha-2 isoform X1 [K07198; EC 2.7.11.31]
* PRKAA1 (110482315): 5'-AMP-activated protein kinase catalytic subunit alpha-1 [K07198; EC 2.7.11.31]
* PRKAB2 (110478962): 5'-AMP-activated protein kinase subunit beta-2 isoform X1 [K07199]
* PRKAB1 (110481337): 5'-AMP-activated protein kinase subunit beta-1 isoform X1 [K07199]
* PRKAG3 (110468381): 5'-AMP-activated protein kinase subunit gamma-3 [K07200]
* PRKAG1 (110480401): 5'-AMP-activated protein kinase subunit gamma-1 isoform X1 [K07200]
* PRKAG2 (110484536): 5'-AMP-activated protein kinase subunit gamma-2 isoform X1 [K07200]
* FOXO1 (110468577): forkhead box protein O1 [K07201]
* PPARGC1A (110484060): peroxisome proliferator-activated receptor gamma coactivator 1-alpha isoform X1 [K07202]
* G6PC1 (110471826): glucose-6-phosphatase catalytic subunit 1 [K01084; EC 3.1.3.9]
* G6PC2 (110472766): glucose-6-phosphatase 2 isoform X1 [K01084; EC 3.1.3.9]
* G6PC3 (110474805): glucose-6-phosphatase 3 [K01084; EC 3.1.3.9]
* FBP2 (110471010): fructose-1,6-bisphosphatase isozyme 2 [K03841; EC 3.1.3.11]
* 110471011: fructose-1,6-bisphosphatase 1 [K03841; EC 3.1.3.11]
* PCK1 (110483554): phosphoenolpyruvate carboxykinase, cytosolic [GTP] [K01596; EC 4.1.1.32]
* MTOR (110474443): serine/threonine-protein kinase mTOR isoform X2 [K07203; EC 2.7.11.1]
* RPTOR (110472422): regulatory-associated protein of mTOR [K07204]
* RPS6KB1 (110467654): ribosomal protein S6 kinase beta-1 [K04688; EC 2.7.11.1]
* RPS6KB2 (110485073): ribosomal protein S6 kinase beta-2 [K04688; EC 2.7.11.1]
* RPS6 (110473157): small ribosomal subunit protein eS6 [K02991]
* EIF4EBP1 (110473370): eukaryotic translation initiation factor 4E-binding protein 1 isoform X1 [K07205]
* EIF4E1B (110470820): eukaryotic translation initiation factor 4E type 1B [K03259]
* EIF4E2 (110477972): eukaryotic translation initiation factor 4E type 2 isoform X1 [K03259]
* EIF4E (110481605): eukaryotic translation initiation factor 4E [K03259]
* TSC1 (110477611): hamartin isoform X1 [K07206]
* TSC2 (110480669): tuberin [K07207]
* RHEB (110484530): GTP-binding protein Rheb [K07208]
* SHC1 (110471528): SHC-transforming protein 1 isoform X1 [K06279]
* SHC2 (110475781): SHC-transforming protein 2 [K17447]
* SHC3 (110470634): SHC-transforming protein 3 isoform X1 [K17448]
* SHC4 (110474245): SHC-transforming protein 4 isoform X1 [K17449]
* GRB2 (110484064): growth factor receptor-bound protein 2 [K04364]
* SOS2 (110473496): son of sevenless homolog 2 [K03099]
* SOS1 (110474839): son of sevenless homolog 1 isoform X1 [K03099]
* HRAS (110484448): GTPase HRas [K02833]
* KRAS (110474885): GTPase KRas isoform X1 [K07827]
* NRAS (110473049): GTPase NRas [K07828]
* BRAF (110482598): serine/threonine-protein kinase B-raf isoform X1 [K04365; EC 2.7.11.1]
* RAF1 (110470647): RAF proto-oncogene serine/threonine-protein kinase isoform X1 [K04366; EC 2.7.11.1]
* MAP2K1 (110482957): dual specificity mitogen-activated protein kinase kinase 1 [K04368; EC 2.7.12.2]
* MAP2K2 (110478470): dual specificity mitogen-activated protein kinase kinase 2 [K04369; EC 2.7.12.2]
* MAPK1 (110481332): mitogen-activated protein kinase 1 [K04371; EC 2.7.11.24]
* MKNK2 (110469479): MAP kinase-interacting serine/threonine-protein kinase 2 [K04372; EC 2.7.11.1]
* MKNK1 (110469789): MAP kinase-interacting serine/threonine-protein kinase 1 isoform X1 [K04372; EC 2.7.11.1]
* SOCS1 (110474527): suppressor of cytokine signaling 1 [K04694]
* SOCS2 (110469353): suppressor of cytokine signaling 2 [K04695]
* SOCS3 (110472448): suppressor of cytokine signaling 3 [K04696]
* SOCS4 (110472710): suppressor of cytokine signaling 4 [K04697]
* PTPN1 (110481747): tyrosine-protein phosphatase non-receptor type 1 isoform X3 [K05696; EC 3.1.3.48]
* PTPRF (110469354): receptor-type tyrosine-protein phosphatase F isoform X1 [K05695; EC 3.1.3.48]
* MAPK8 (110475182): mitogen-activated protein kinase 8 isoform X1 [K04440; EC 2.7.11.24]
* MAPK10 (110480954): mitogen-activated protein kinase 10 isoform X1 [K04440; EC 2.7.11.24]
* MAPK9 (110482776): mitogen-activated protein kinase 9 isoform X1 [K04440; EC 2.7.11.24]
* IKBKB (110473406): inhibitor of nuclear factor kappa-B kinase subunit beta [K07209; EC 2.7.11.10]
* INPPL1 (110473122): phosphatidylinositol 3,4,5-trisphosphate 5-phosphatase 2 [K15909; EC 3.1.3.86]
* 110474379: phosphatidylinositol 3,4,5-trisphosphate 5-phosphatase 2 [K15909; EC 3.1.3.86]
* INPP5A (110477043): inositol polyphosphate-5-phosphatase A isoform X1 [K01106; EC 3.1.3.56]

The pathway described above: Insulin signaling pathway - Lonchura striata (white-rumped munia)
KEGG pathway lsr04910
Class: Organismal Systems > Endocrine system
